AMP biosynthesis via de novo pathway in Galbitalea soli

Class: Purine metabolism. Proteins placed by automatic annotation (unreviewed entries).

Sub-pathway: AMP from IMP
Step 1 of 2: adenylosuccinate synthase (EC 6.3.4.4). Genes: purA (G3T37_11090, A0A7C9TS61)
  IMP + L-aspartate + GTP = N(6)-(1,2-dicarboxyethyl)-AMP + GDP + phosphate + 2 H(+) [RHEA:15753]
